A KEGG organism pathway
Organism: Ustilaginoidea virens (Eukaryotes > Fungi > Ascomycetes > Sordariomycetes)
The steps and any description are KEGG's general ones. This genome's genes are matched to them by orthology.
Only part of this genome's gene assignments is listed here.

Reactions
  Phosphatidylcholine <=> Arachidonate. Phosphatidylcholine + H2O <=> 1-Acyl-sn-glycero-3-phosphocholine + Arachidonate (R01317, EC 3.1.1.4). Catalysed by TAG lipase / steryl ester hydrolase / phospholipase A2 / LPA acyltransferase: UV8b_03235 (66064013); cytosolic phospholipase A2: UV8b_00932 (66061710).
  Prostaglandin H2 => Prostaglandin F2alpha. Prostaglandin H2 + NADPH + H+ <=> Prostaglandin F2alpha + NADP+ (R02264, EC 1.1.1.-). Catalysed by 9,11-endoperoxide prostaglandin H2 reductase: UV8b_05392 (66066169).
  Leukotriene A4 => Leukotriene B4. Leukotriene A4 + H2O <=> Leukotriene B4 (R03057, EC 3.3.2.6). Catalysed by leukotriene-A4 hydrolase: UV8b_00351 (66061129).

Name of this pathway: Arachidonic acid metabolism - Ustilaginoidea virens
KEGG pathway uvi00590
Class: Metabolism > Lipid metabolism
